Pyrimidine salvage in Azotobacter vinelandii DJ ATCC BAA-1303

Genome GCF_000021045.1 (Gammaproteobacteria); 5 of 11 orthologous groups present.

- SsnA, Cytosine deaminase (COG0402; EC 3.5.4.1): AVIN_RS07225 (WP_012700208.1, 445 aa), AVIN_RS10185 (WP_012700816.1, 432 aa), AVIN_RS12030 (WP_012701197.1, 462 aa), AVIN_RS13775 (WP_012701569.1, 412 aa), AVIN_RS18200 (WP_012702505.1, 520 aa)
  cytosine + H2O + H(+) = uracil + NH4(+)
- Upp, Uracil phosphoribosyltransferase (COG0035; EC 2.4.2.9): AVIN_RS18840 (WP_012702642.1, 212 aa)
  UMP + diphosphate = 5-phospho-alpha-D-ribose 1-diphosphate + uracil
- PyrR, Uracil phosphoribosyltransferase (COG2065; EC 2.4.2.9): AVIN_RS01520 (WP_012699001.1, 167 aa)
  UMP + diphosphate = 5-phospho-alpha-D-ribose 1-diphosphate + uracil
- NrdB, Ribonucleotide reductase beta subunit (COG0208; EC 1.17.4.1): AVIN_RS15145 (WP_012701868.1, 416 aa)
  a 2'-deoxyribonucleoside 5'-diphosphate + [thioredoxin]-disulfide + H2O = a ribonucleoside 5'-diphosphate + [thioredoxin]-dithiol
- NrdA, Ribonucleotide reductase alpha subunit (COG0209; EC 1.17.4.1): AVIN_RS00430 (WP_012698776.1, 713 aa)
  a 2'-deoxyribonucleoside 5'-diphosphate + [thioredoxin]-disulfide + H2O = a ribonucleoside 5'-diphosphate + [thioredoxin]-dithiol
Not found in this genome: Cdd (COG0295), Udk (COG0572), DeoA (COG0213), Tdk (COG1435), Udp (COG2820), URH1 (COG1957)
